Notch signaling pathway - Sturnus vulgaris (common starling)
KEGG pathway svg04330
Organism: Sturnus vulgaris (common starling) (Eukaryotes > Animals > Birds > Passeriformes)
The steps and any description are KEGG's general ones. This genome's genes are matched to them by orthology.
Class: Environmental Information Processing > Signal transduction

[Interactions and regulation (reference wiring, genes placed by orthology)]
  LFNG/MFNG/RFNG activates and inhibits NOTCH1/NOTCH2.
  NOTCH1/NOTCH2 activates DTX3L group (DTX3L, DTX2, DTX4, DTX3, DTX1).
  NOTCH1/NOTCH2 is linked to RBPJL/RBPJ via Notch intracellular domain.
  RBPJL/RBPJ induces expression of HES4 group (HES4, HES1, HES5, 106857668 [HES5]), PTCRA, HEY1/HEY2/HEYL and NRARP.
  RBPJL/RBPJ binds SNW1.
  DLL4/DLL1 activates NOTCH1/NOTCH2.
  JAG1/JAG2 activates and inhibits NOTCH1/NOTCH2.
  ADAM17 activates NOTCH1/NOTCH2.
  NUMB inhibits NOTCH1/NOTCH2.
  ITCH inhibits NOTCH1/NOTCH2 by ubiquitination.
  The complex of APH1A + PSEN1/PSEN2 + PSENEN activates NOTCH1/NOTCH2.
  The complex of EP300 group (EP300, CREBBP, KAT2B, KAT2A) + MAML2/MAML3/MAML1 activates RBPJL/RBPJ.
  DVL3/DVL1 inhibits NOTCH1/NOTCH2.
  SPEN inhibits RBPJL/RBPJ.
  The complex of HDAC2/HDAC1 + CTBP2/CTBP1/106863760 [CTBP] inhibits RBPJL/RBPJ.
  HES4/HES1 inhibits RBPJL/RBPJ.
  The complex of HDAC2/HDAC1 + TLE2 group (TLE2, TLE3, TLE4, 106860820 [GRO]) inhibits RBPJL/RBPJ.
  The complex of HDAC2/HDAC1 + CIRSR + NCOR2 inhibits RBPJL/RBPJ.
  NRARP inhibits RBPJL/RBPJ.
  ATXN1/ATXN1L inhibits RBPJL/RBPJ.

[Genes]
  DVL3 (106850349): segment polarity protein dishevelled [K02353]
  DVL1 (106858885): segment polarity protein dishevelled [K02353]
  NOTCH1 (106855419): Notch 1 [K02599]
  CTBP2 (106855168): C-terminal-binding protein 2 isoform X1 [K04496; EC 1.1.1.428]
  106863760: C-terminal-binding protein 2 [K04496; EC 1.1.1.428]
  CTBP1 (106865274): C-terminal-binding protein 1 isoform X1 [K04496; EC 1.1.1.428]
  TLE2 (106857140): groucho [K04497]
  TLE3 (106860108): groucho [K04497]
  106860820: groucho [K04497]
  TLE4 (106860821): groucho [K04497]
  EP300 (106856905): histone acetyltransferase p300 [K04498; EC 2.3.1.48]
  CREBBP (106862892): CREB-binding protein isoform X1 [K04498; EC 2.3.1.48]
  PSEN1 (106849014): presenilin 1 [K04505; EC 3.4.23.-]
  PSEN2 (106853887): presenilin 2 [K04522; EC 3.4.23.-]
  ITCH (106859182): E3 ubiquitin-protein ligase Itchy homolog isoform X1 [K05632; EC 2.3.2.26]
  LFNG (106849627): beta-1,3-N-acetylglucosaminyltransferase lunatic fringe [K05948; EC 2.4.1.222]
  MFNG (106858539): beta-1,3-N-acetylglucosaminyltransferase manic fringe [K05948; EC 2.4.1.222]
  RFNG (106859950): beta-1,3-N-acetylglucosaminyltransferase radical fringe [K05948; EC 2.4.1.222]
  DLL4 (106848970): delta [K06051]
  DLL1 (106852704): delta [K06051]
  JAG1 (106865164): jagged-1 [K06052]
  RBPJL (106857763): recombining binding protein suppressor of hairless-like protein isoform X1 [K06053]
  RBPJ (106862467): recombining binding protein suppressor of hairless isoform X1 [K06053]
  HES4 (106858908): transcription factor HES-4 [K06054]
  HES1 (106860811): transcription factor HES-1 [K06054]
  106857668: transcription factor HES-5-like [K06055]
  HES5 (106857695): transcription factor HES-5-like [K06055]
  PTCRA (106862723): pre T-cell antigen receptor alpha [K06056]
  NUMB (106849012): numb [K06057]
  DTX3L (106850474): E3 ubiquitin-protein ligase DTX3L-like isoform X1 [K06058; EC 2.3.2.27]
  DTX2 (106853390): probable E3 ubiquitin-protein ligase DTX2 isoform X1 [K06058; EC 2.3.2.27]
  DTX4 (106854765): E3 ubiquitin-protein ligase DTX4 isoform X1 [K06058; EC 2.3.2.27]
  DTX3 (106862676): probable E3 ubiquitin-protein ligase DTX3 [K06058; EC 2.3.2.27]
  DTX1 (106864820): E3 ubiquitin-protein ligase DTX1 [K06058; EC 2.3.2.27]
  ADAM17 (106865122): disintegrin and metalloproteinase domain-containing protein 17 [K06059; EC 3.4.24.86]
  MAML2 (106853952): mastermind [K06061]
  MAML3 (106854824): mastermind [K06061]
  MAML1 (106859563): mastermind [K06061]
  KAT2B (106857348): histone acetyltransferase KAT2B [K06062; EC 2.3.1.48]
  KAT2A (106858635): histone acetyltransferase KAT2A [K06062; EC 2.3.1.48]
  SNW1 (106849302): SNW domain-containing protein 1 [K06063]
  NCOR2 (106852377): nuclear receptor co-repressor 2 [K06065]
  CIRSR (106855504): CBF1 interacting corepressor [K06066]
  HDAC2 (106855013): histone deacetylase 2 [K06067; EC 3.5.1.98]
  HDAC1 (106858814): LOW QUALITY PROTEIN: histone deacetylase 1 [K06067; EC 3.5.1.98]
  PSENEN (106864381): presenilin enhancer 2 [K06170]
  APH1A (106852744): gamma-secretase subunit APH-1 [K06172]
  HEY1 (106849874): hairy\/enhancer-of-split related with YRPW motif protein 1 [K09091]
  HEY2 (106853477): hairy\/enhancer-of-split related with YRPW motif protein 2 [K09091]
  HEYL (106858821): hairy\/enhancer-of-split related with YRPW motif-like protein [K09091]
  NOTCH2 (106852252): Notch 2 [K20994]
  JAG2 (106850196): jagged-2 [K21635]
  ATXN1 (106854373): ataxin-1 [K23616]
  ATXN1L (106861287): ataxin-1 [K23616]
  SPEN (106860512): Msx2-interacting protein [K25100]
  NRARP (106856019): Notch-regulated ankyrin repeat-containing protein [K26480]
